L-ascorbate biosynthesis via UDP-alpha-D-glucuronate pathway in Haliaeetus albicilla

Class: Cofactor biosynthesis. Proteins placed by automatic annotation (unreviewed entries).

Sub-pathway: L-ascorbate from UDP-alpha-D-glucuronate
Step 4 of 4: L-gulonolactone oxidase (EC 1.1.3.8). Genes: Gulo (HALALB_R03360, A0A7K7MWX9)
  L-gulono-1,4-lactone + O2 = L-ascorbate + H2O2 + H(+) [RHEA:32363]
